One subsystem of KBase model GCF_001281385.1, a genome-scale metabolic model of Candidatus Pseudothioglobus singularis PS1: 3 reactions and 3 genes.
The model file names no subsystems; reactions are grouped by the subsystem or pathway that their identifiers have in BiGG, VMH, KEGG or MetaCyc, so a group may be only a fragment of its pathway.

reaction | equation | compartment | EC | gene rule | PMID
6-Carboxyhexanoyl-CoA:L-alanine C-carboxyhexanoyltransferase (decarboxylating) | L-Alanine + H+ + Pimeloyl-CoA => CoA + CO2 + 8-Amino-7-oxononanoate | cytosol | 2.3.1.47 | W908_RS06625 | -
S-Adenosyl-L-methionine:8-amino-7-oxononanoate aminotransferase | S-Adenosyl-L-methionine + 8-Amino-7-oxononanoate <=> 7-8-Diaminononanoate + S-Adenosyl-4-methylthio-2-oxobutanoate | cytosol | 2.6.1.62 | W908_RS00810 | -
7,8-Diaminononanoate:carbon-dioxide cyclo-ligase | ATP + CO2 + 7-8-Diaminononanoate => ADP + Phosphate + 3 H+ + Dethiobiotin | cytosol | 6.3.3.3 | W908_RS08625 | -

Genes: W908_RS00810, W908_RS08625, W908_RS06625

Subsystem: Biotin metabolism